Organism: Cenchrus purpureus
Source: MapMan bin assignment (PLAZA 5.0)

Genes assigned to this bin (16):
GWHGAORA008900, GWHGAORA012360, GWHGAORA014930, GWHGAORA014978, GWHGAORA025857, GWHGAORA028722, GWHGAORA029680, GWHGAORA030476, GWHGAORA037311, GWHGAORA042268, GWHGAORA045937, GWHGAORA047388, GWHGAORA051731, GWHGAORA057840, GWHGAORA058040, GWHGAORA061175

MapMan bin: Protein modification > targeting peptide maturation > endomembrane system > signal peptidase (SPP)
Identifier: 18.11.1.4
Parent bin: Protein modification > targeting peptide maturation > endomembrane system
